Protein biosynthesis > organelle machinery > mitochondrial ribosome > small ribosomal subunit proteome > component mtRPS9
Musa acuminata, MapMan bin assignment (PLAZA 5.0)

Identifier: 17.7.1.2.7
Parent bin: Protein biosynthesis > organelle machinery > mitochondrial ribosome > small ribosomal subunit proteome

Genes assigned to this bin (1):
- Ma11_g22710
